Organism: Desulfofustis limnaeus PPLL, genome GCF_023169885.1 (Thermodesulfobacteriota); 9 of 10 orthologous groups of one pathway present.

- PyrB, Asparta (COG0540; Hte carbamoyltransferase, catalytic subunit): DPPLL_RS14595 (WP_284151918.1, 321 aa)
- AllB, Dihydroorotase (COG0044; EC 3.5.2.3): DPPLL_RS02760 (WP_284153280.1, 455 aa), DPPLL_RS14590 (WP_284151917.1, 427 aa)
- PyrD, Dihydroorotate dehydrogenase (COG0167; EC 1.3.5.2): DPPLL_RS11945 (WP_284151416.1, 312 aa), DPPLL_RS18680 (WP_284152693.1, 327 aa)
- PyrE, Orotate phosphoribosyltransferase (COG0461; EC 2.4.2.10): DPPLL_RS05965 (WP_284153899.1, 185 aa)
- PyrF, Orotidine-5'-phosphate decarboxylase (COG0284; EC 4.1.1.23): DPPLL_RS16985 (WP_284152375.1, 244 aa)
- Adk, Adenylate kinase (COG0563; EC 2.7.4.3): DPPLL_RS15920 (WP_284152168.1, 224 aa)
- PyrH, Uridylate kinase (COG0528; EC 2.7.4.22): DPPLL_RS02645 (WP_284153257.1, 237 aa), DPPLL_RS09195 (WP_284154494.1, 276 aa)
- Ndk, Nucleoside diphosphate kinase (COG0105; EC 2.7.4.6): DPPLL_RS07600 (WP_284154199.1, 140 aa)
- PyrG, CTP synthase (UTP-ammonia lyase) (COG0504; EC 6.3.4.2): DPPLL_RS17060 (WP_284152390.1, 555 aa)
Not found in this genome: PyrC (COG0418)

Pathway or system: Pyrimidine biosynthesis.
